Organism: Coffea canephora
Source: MapMan bin assignment (PLAZA 5.0)

Genes assigned to this bin (1):
- Cc10_g04670

MapMan bin: Protein biosynthesis > organelle machinery > mitochondrial ribosome > large ribosomal subunit proteome > component mtRPL4
Identifier: 17.7.1.1.5
Parent bin: Protein biosynthesis > organelle machinery > mitochondrial ribosome > large ribosomal subunit proteome
